Path2Models BMID000000141085: Caprolactam degradation
Organism: Emericella nidulans (strain FGSC A4 / ATCC 38163 / CBS 112.46 / NRRL 194 / M139)
2 reactions and 3 genes.
The model assigns no subsystems; reactions are grouped by the KEGG pathway of their KEGG reaction, so a group may be only a fragment of its pathway. Arrows are two-way because the pipeline did not curate directions.

1. (S)-3-hydroxyacyl-CoA:NAD+ oxidoreductase (MNXR60328_i), EC 1.1.1.157, 1.1.1.35
   H(+) + NADH(2-) + 3-oxoadipyl-CoA(5-) <=> 3-hydroxyadipyl-CoA + NAD(+)  (intracellular)
   Genes: AN7008_2 or AN7238_2
   KEGG R06941

2. (3S)-3-hydroxyacyl-CoA hydro-lyase (MNXR60329_i), EC 4.2.1.17
   H2O + 2,3-didehydroadipoyl-CoA <=> 3-hydroxyadipyl-CoA  (intracellular)
   Genes: AN5916_2
   KEGG R06942

Genes: AN7008_2, AN7238_2, AN5916_2